Organism: Bizionia myxarmorum. Proteins placed by automatic annotation (unreviewed entries).

Sub-pathway: L-histidine from 5-phospho-alpha-D-ribose 1-diphosphate
Step 1 of 9: ATP phosphoribosyltransferase (EC 2.4.2.17). Genes: hisG (ES674_11730, A0A5D0R5T7)
  1-(5-phospho-beta-D-ribosyl)-ATP + diphosphate = 5-phospho-alpha-D-ribose 1-diphosphate + ATP [RHEA:18473]
Step 3 of 9: phosphoribosyl-AMP cyclohydrolase (EC 3.5.4.19); phosphoribosyl-ATP diphosphatase (EC 3.6.1.31). Genes: hisI (ES674_11765, A0A5D0R460)
  1-(5-phospho-beta-D-ribosyl)-5'-AMP + H2O = 1-(5-phospho-beta-D-ribosyl)-5-[(5-phospho-beta-D-ribosylamino)methylideneamino]imidazole-4-carboxamide [RHEA:20049]
  1-(5-phospho-beta-D-ribosyl)-ATP + H2O = 1-(5-phospho-beta-D-ribosyl)-5'-AMP + diphosphate + H(+) [RHEA:22828]
Step 4 of 9: 1-(5-phosphoribosyl)-5-[(5-phosphoribosylamino)methylideneamino]imidazole-4-carboxamide isomerase (EC 5.3.1.16). Genes: hisA (ES674_11755, A0A5D0R5X8)
  1-(5-phospho-beta-D-ribosyl)-5-[(5-phospho-beta-D-ribosylamino)methylideneamino]imidazole-4-carboxamide = 5-[(5-phospho-1-deoxy-D-ribulos-1-ylimino)methylamino]-1-(5-phospho-beta-D-ribosyl)imidazole-4-carboxamide [RHEA:15469]
Step 5 of 9: imidazole glycerol-phosphate synthase (EC 4.3.2.10). Genes: hisF (ES674_11760, A0A5D0R469)
  5-[(5-phospho-1-deoxy-D-ribulos-1-ylimino)methylamino]-1-(5-phospho-beta-D-ribosyl)imidazole-4-carboxamide + L-glutamine = D-erythro-1-(imidazol-4-yl)glycerol 3-phosphate + 5-amino-1-(5-phospho-beta-D-ribosyl)imidazole-4-carboxamide + L-glutamate + H(+) [RHEA:24793]
Step 5 of 9: imidazole glycerol-phosphate synthase (EC 4.3.2.10); glutaminase (EC 3.5.1.2). Genes: hisH (ES674_11750, A0A5D0R3U5)
  5-[(5-phospho-1-deoxy-D-ribulos-1-ylimino)methylamino]-1-(5-phospho-beta-D-ribosyl)imidazole-4-carboxamide + L-glutamine = D-erythro-1-(imidazol-4-yl)glycerol 3-phosphate + 5-amino-1-(5-phospho-beta-D-ribosyl)imidazole-4-carboxamide + L-glutamate + H(+) [RHEA:24793]
  L-glutamine + H2O = L-glutamate + NH4(+) [RHEA:15889]
Step 6 of 9: imidazoleglycerol-phosphate dehydratase (EC 4.2.1.19); histidinol-phosphatase (EC 3.1.3.15). Genes: hisB (ES674_11745, A0A5D0R5C5)
  D-erythro-1-(imidazol-4-yl)glycerol 3-phosphate = 3-(imidazol-4-yl)-2-oxopropyl phosphate + H2O [RHEA:11040]
  L-histidinol phosphate + H2O = L-histidinol + phosphate [RHEA:14465]
Step 7 of 9: histidinol-phosphate transaminase (EC 2.6.1.9). Genes: hisC (ES674_11740, A0A5D0R6G0)
  L-histidinol phosphate + 2-oxoglutarate = 3-(imidazol-4-yl)-2-oxopropyl phosphate + L-glutamate [RHEA:23744]
Step 9 of 9: histidinol dehydrogenase (EC 1.1.1.23). Genes: hisD (ES674_11735, A0A5D0R3W7)
  L-histidinol + 2 NAD(+) + H2O = L-histidine + 2 NADH + 3 H(+) [RHEA:20641]

Pathway: L-histidine biosynthesis (amino-acid biosynthesis) in Bizionia myxarmorum.
